Ubiquinone biosynthesis in Choiromyces venosus 120613-1

Class: Cofactor biosynthesis. Proteins placed by automatic annotation (unreviewed entries).

Member: 2-methoxy-6-polyprenyl-1,4-benzoquinol methylase (EC 2.1.1.201). Genes: COQ5 (L873DRAFT_1699608, A0A3N4J9R0)
  a 2-methoxy-6-(all-trans-polyprenyl)benzene-1,4-diol + S-adenosyl-L-methionine = a 5-methoxy-2-methyl-3-(all-trans-polyprenyl)benzene-1,4-diol + S-adenosyl-L-homocysteine + H(+) [RHEA:28286]
Member: 3-demethylubiquinol 3-O-methyltransferase (EC 2.1.1.64); polyprenyldihydroxybenzoate methyltransferase (EC 2.1.1.114). Genes: COQ3 (L873DRAFT_1842748, A0A3N4JRY3)
  a 3-demethylubiquinol + S-adenosyl-L-methionine = a ubiquinol + S-adenosyl-L-homocysteine + H(+) [RHEA:44380]
  a 3-demethylubiquinone + S-adenosyl-L-methionine = a ubiquinone + S-adenosyl-L-homocysteine [RHEA:81215]
  a 3,4-dihydroxy-5-(all-trans-polyprenyl)benzoate + S-adenosyl-L-methionine = a 4-hydroxy-3-methoxy-5-(all-trans-polyprenyl)benzoate + S-adenosyl-L-homocysteine + H(+) [RHEA:44452]
Member: 4-hydroxybenzoate polyprenyltransferase (EC 2.5.1.39). Genes: L873DRAFT_686988 (A0A3N4JVR4)
  an all-trans-polyprenyl diphosphate + 4-hydroxybenzoate = a 4-hydroxy-3-(all-trans-polyprenyl)benzoate + diphosphate [RHEA:44504]
Member: 3-demethoxyubiquinol 3-hydroxylase (EC 1.14.99.60). Genes: COQ7 (L873DRAFT_1739982, A0A3N4JR44)
  a 5-methoxy-2-methyl-3-(all-trans-polyprenyl)benzene-1,4-diol + AH2 + O2 = a 3-demethylubiquinol + A + H2O [RHEA:50908]
Member: 4-hydroxy-3-methoxy-5-polyprenylbenzoate decarboxylase (EC 4.1.1.130). Genes: COQ4 (L873DRAFT_1827192, A0A3N4JT04)
  a 4-hydroxy-3-methoxy-5-(all-trans-polyprenyl)benzoate + H(+) = a 2-methoxy-6-(all-trans-polyprenyl)phenol + CO2 [RHEA:81179]
Member: 4-hydroxy-3-polyprenylbenzoate 5-hydroxylase (EC 1.14.15.45); 2-methoxy-6-polyprenylphenol 4-hydroxylase (EC 1.14.15.46). Genes: COQ6 (L873DRAFT_1788804, A0A3N4JRG7)
  a 4-hydroxy-3-(all-trans-polyprenyl)benzoate + 2 reduced [2Fe-2S]-[ferredoxin] + O2 + 2 H(+) = a 3,4-dihydroxy-5-(all-trans-polyprenyl)benzoate + 2 oxidized [2Fe-2S]-[ferredoxin] + H2O [RHEA:81195]
  a 2-methoxy-6-(all-trans-polyprenyl)phenol + 2 reduced [2Fe-2S]-[ferredoxin] + O2 + 2 H(+) = a 2-methoxy-6-(all-trans-polyprenyl)benzene-1,4-diol + 2 oxidized [2Fe-2S]-[ferredoxin] + H2O [RHEA:81183]
Other members. Genes: L873DRAFT_1830040 (A0A3N4JCQ7)
